Organism: Acaryochloris marina MBIC11017. Proteins placed by automatic annotation (unreviewed entries).

Sub-pathway: UDP from UMP (UMPK route)
Step 1 of 1: UMP kinase (EC 2.7.4.22). Genes: pyrH (AM1_6422, B0CDY6)
  UMP + ATP = UDP + ADP [RHEA:24400]

Pathway: CTP biosynthesis via de novo pathway (pyrimidine metabolism) in Acaryochloris marina MBIC11017.
